# Citrate cycle (TCA cycle) - Bacillus xiamenensis
KEGG pathway bxi00020
Organism: Bacillus xiamenensis (Prokaryotes > Bacteria > Bacilli > Bacillus)
Projected from a reference pathway through KEGG orthologs, so not all of it need apply to this organism.
Class: Metabolism > Carbohydrate metabolism

The citrate cycle (TCA cycle, Krebs cycle) is an important aerobic pathway for the final steps of the oxidation of carbohydrates and fatty acids. The cycle starts with acetyl-CoA, the activated form of acetate, derived from glycolysis and pyruvate oxidation for carbohydrates and from beta oxidation of fatty acids. The two-carbon acetyl group in acetyl-CoA is transferred to the four-carbon compound of oxaloacetate to form the six-carbon compound of citrate. In a series of reactions two carbons in citrate are oxidized to CO2 and the reaction pathway supplies NADH for use in the oxidative phosphorylation and other metabolic processes. The pathway also supplies important precursor metabolites including 2-oxoglutarate. At the end of the cycle the remaining four-carbon part is transformed back to oxaloacetate. According to the genome sequence data, many organisms seem to lack genes for the full cycle, but contain genes for specific segments.

[Citrate cycle (TCA cycle, Krebs cycle) (module M00009, complete in this genome)]
Step 1: Acetyl-CoA + Oxaloacetate <=> Citrate. Citrate + CoA <=> Acetyl-CoA + H2O + Oxaloacetate (R00351, EC 2.3.3.1, 2.3.3.5). Catalysed by citrate synthase: BK049_17685, BK049_14240.
Step 2: Citrate <=> Isocitrate. Citrate <=> cis-Aconitate + H2O (R01325, EC 4.2.1.3). Catalysed by aconitate hydratase: BK049_18140. Then: Isocitrate <=> cis-Aconitate + H2O (R01900, EC 4.2.1.3). Catalysed by aconitate hydratase: BK049_18140. Alternatively: Citrate <=> Isocitrate (R01324, EC 4.2.1.3). Catalysed by aconitate hydratase: BK049_18140.
Step 3: Isocitrate => 2-Oxoglutarate. Isocitrate + NADP+ <=> Oxalosuccinate + NADPH + H+ (R01899, EC 1.1.1.42). Catalysed by isocitrate dehydrogenase: BK049_14245. Then: Oxalosuccinate <=> 2-Oxoglutarate + CO2 (R00268, EC 1.1.1.42). Catalysed by isocitrate dehydrogenase: BK049_14245. Alternatively: Isocitrate + NADP+ <=> 2-Oxoglutarate + CO2 + NADPH + H+ (R00267, EC 1.1.1.42). Catalysed by isocitrate dehydrogenase: BK049_14245.
Step 4: 2-Oxoglutarate + Enzyme N6-(lipoyl)lysine => [Dihydrolipoyllysine-residue succinyltransferase] S-succinyldihydrolipoyllysine. 2-Oxoglutarate + Thiamin diphosphate <=> 3-Carboxy-1-hydroxypropyl-ThPP + CO2 (R00621, EC 1.2.4.2). Catalysed by 2-oxoglutarate dehydrogenase E1 component: BK049_17610. Then: 3-Carboxy-1-hydroxypropyl-ThPP + Enzyme N6-(lipoyl)lysine <=> [Dihydrolipoyllysine-residue succinyltransferase] S-succinyldihydrolipoyllysine + Thiamin diphosphate (R03316, EC 1.2.4.2). Catalysed by 2-oxoglutarate dehydrogenase E1 component: BK049_17610. Alternatively: 2-Oxoglutarate + Enzyme N6-(lipoyl)lysine <=> [Dihydrolipoyllysine-residue succinyltransferase] S-succinyldihydrolipoyllysine + CO2 (R01700, EC 1.2.4.2). Catalysed by 2-oxoglutarate dehydrogenase E1 component: BK049_17610.
Step 5: [Dihydrolipoyllysine-residue succinyltransferase] S-succinyldihydrolipoyllysine <=> Succinyl-CoA + Enzyme N6-(dihydrolipoyl)lysine. Succinyl-CoA + Enzyme N6-(dihydrolipoyl)lysine <=> CoA + [Dihydrolipoyllysine-residue succinyltransferase] S-succinyldihydrolipoyllysine (R02570, EC 2.3.1.61). Catalysed by 2-oxoglutarate dehydrogenase E2 component (dihydrolipoamide succinyltransferase): BK049_17615.
Step 6: Enzyme N6-(dihydrolipoyl)lysine <=> Enzyme N6-(lipoyl)lysine. Enzyme N6-(dihydrolipoyl)lysine + NAD+ <=> Enzyme N6-(lipoyl)lysine + NADH + H+ (R07618, EC 1.8.1.4). Catalysed by dihydrolipoyl dehydrogenase: BK049_01275, BK049_02125, BK049_05585, BK049_16200.
Step 7: Succinyl-CoA <=> Succinate. ATP + Succinate + CoA <=> ADP + Orthophosphate + Succinyl-CoA (R00405, EC 6.2.1.5). Catalysed by succinyl-CoA synthetase alpha subunit: BK049_00535; succinyl-CoA synthetase beta subunit: BK049_00540.
Step 8: Succinate <=> Fumarate. Quinone + Succinate <=> Hydroquinone + Fumarate (R02164, EC 1.3.5.1). Catalysed by succinate dehydrogenase flavoprotein subunit: BK049_14505; succinate dehydrogenase iron-sulfur subunit: BK049_14510; succinate dehydrogenase cytochrome b subunit: BK049_14500.
Step 9: Fumarate <=> (S)-Malate. (S)-Malate <=> Fumarate + H2O (R01082, EC 4.2.1.2). Catalysed by fumarate hydratase, class II: BK049_12240.
Step 10: (S)-Malate <=> Oxaloacetate. (S)-Malate + NAD+ <=> Oxaloacetate + NADH + H+ (R00342, EC 1.1.1.37). Catalysed by malate dehydrogenase: BK049_14250.

[Pyruvate oxidation, pyruvate => acetyl-CoA (module M00307, complete in this genome)]
Step 1: Pyruvate + Thiamin diphosphate => 2-(alpha-Hydroxyethyl)thiamine diphosphate. Pyruvate + Thiamin diphosphate <=> 2-(alpha-Hydroxyethyl)thiamine diphosphate + CO2 (R00014, EC 1.2.4.1). Catalysed by pyruvate dehydrogenase E1 component subunit alpha: BK049_01290; pyruvate dehydrogenase E1 component subunit beta: BK049_01285.
Step 2: 2-(alpha-Hydroxyethyl)thiamine diphosphate + Enzyme N6-(lipoyl)lysine <=> [Dihydrolipoyllysine-residue acetyltransferase] S-acetyldihydrolipoyllysine + Thiamin diphosphate (R03270, EC 1.2.4.1). Catalysed by pyruvate dehydrogenase E1 component subunit alpha: BK049_01290; pyruvate dehydrogenase E1 component subunit beta: BK049_01285.
Step 3: [Dihydrolipoyllysine-residue acetyltransferase] S-acetyldihydrolipoyllysine <=> Acetyl-CoA + Enzyme N6-(dihydrolipoyl)lysine. Acetyl-CoA + Enzyme N6-(dihydrolipoyl)lysine <=> CoA + [Dihydrolipoyllysine-residue acetyltransferase] S-acetyldihydrolipoyllysine (R02569, EC 2.3.1.12). Catalysed by pyruvate dehydrogenase E2 component (dihydrolipoyllysine-residue acetyltransferase): BK049_01280, BK049_02130, BK049_05590.
Alternative to steps 1-3: Pyruvate => Acetyl-CoA. Pyruvate + CoA + NAD+ <=> Acetyl-CoA + CO2 + NADH + H+ (R00209, EC 1.2.1.104). Catalysed by pyruvate dehydrogenase E1 component subunit alpha: BK049_01290; pyruvate dehydrogenase E1 component subunit beta: BK049_01285; dihydrolipoyl dehydrogenase: BK049_01275, BK049_02125, BK049_05585, BK049_16200; pyruvate dehydrogenase E2 component (dihydrolipoyllysine-residue acetyltransferase): BK049_01280, BK049_02130, BK049_05590.
Step 4: Enzyme N6-(dihydrolipoyl)lysine <=> Enzyme N6-(lipoyl)lysine. Reaction R07618 (BK049_01275, BK049_02125, BK049_05585, BK049_16200), as in step 6 of module M00009.

[Further reactions]
Oxaloacetate => Phosphoenolpyruvate. ATP + Oxaloacetate <=> ADP + Phosphoenolpyruvate + CO2 (R00341, EC 4.1.1.49). Catalysed by phosphoenolpyruvate carboxykinase (ATP): BK049_13600.
Pyruvate => Oxaloacetate. ATP + Pyruvate + HCO3- <=> ADP + Orthophosphate + Oxaloacetate (R00344, EC 6.4.1.1). Catalysed by pyruvate carboxylase: BK049_01185.

[Compounds on the reference map, across all species]
Pyruvate; Acetyl-CoA; 2-Oxoglutarate; Oxaloacetate; Succinate; Thiamin diphosphate; Phosphoenolpyruvate; Succinyl-CoA; Fumarate; (S)-Malate; Citrate; Isocitrate; cis-Aconitate; 2-(alpha-Hydroxyethyl)thiamine diphosphate; Oxalosuccinate; 3-Carboxy-1-hydroxypropyl-ThPP; Enzyme N6-(lipoyl)lysine; Enzyme N6-(dihydrolipoyl)lysine; [Dihydrolipoyllysine-residue succinyltransferase] S-succinyldihydrolipoyllysine; [Dihydrolipoyllysine-residue acetyltransferase] S-acetyldihydrolipoyllysine

[Modules complete in this genome]
Citrate cycle, first carbon oxidation, oxaloacetate => 2-oxoglutarate (M00010)
Citrate cycle, second carbon oxidation, 2-oxoglutarate => oxaloacetate (M00011)
Gluconeogenesis, oxaloacetate => fructose-6P (M00003)
Citrate cycle (TCA cycle, Krebs cycle) (M00009)
Pyruvate oxidation, pyruvate => acetyl-CoA (M00307)
Methylcitrate cycle (M00982)

[Related pathways]
Glycolysis / Gluconeogenesis; Ascorbate and aldarate metabolism; Fatty acid biosynthesis; Fatty acid degradation; Oxidative phosphorylation; Arginine biosynthesis; Alanine, aspartate and glutamate metabolism; Valine, leucine and isoleucine degradation; Tyrosine metabolism; D-Amino acid metabolism; Glyoxylate and dicarboxylate metabolism
